Pathway: Lysine degradation - Streptomyces antimycoticus
KEGG pathway sant00310
Organism: Streptomyces antimycoticus (Prokaryotes > Bacteria > Actinomycetota > Streptomyces)
Projected from a reference pathway through KEGG orthologs, so not all of it need apply to this organism.
Only part of this genome's gene assignments is listed here.
Class: Metabolism > Amino acid metabolism

Lysine degradation, bacteria, L-lysine => glutarate => succinate/acetyl-CoA (module M00957, complete in this genome)
1) L-Lysine => 5-Aminopentanamide. L-Lysine + Oxygen <=> 5-Aminopentanamide + CO2 + H2O (R00449, EC 1.13.12.2). Catalysed by lysine 2-monooxygenase: QR300_08415, QR300_27920.
2) 5-Aminopentanamide => 5-Aminopentanoate. 5-Aminopentanamide + H2O <=> 5-Aminopentanoate + Ammonia (R02273, EC 3.5.1.30). Catalysed by 5-aminopentanamidase: QR300_03630, QR300_08420.
3) 5-Aminopentanoate <=> 5-Oxopentanoate. 5-Aminopentanoate + 2-Oxoglutarate <=> 5-Oxopentanoate + L-Glutamate (R02274, EC 2.6.1.48). Catalysed by 4-aminobutyrate aminotransferase / (S)-3-amino-2-methylpropionate transaminase / 5-aminovalerate transaminase: gabT (QR300_13370).
4) 5-Oxopentanoate <=> Glutarate. 5-Oxopentanoate + NAD+ + H2O <=> Glutarate + NADH + H+ (R02401, EC 1.2.1.20). Catalysed by succinate-semialdehyde dehydrogenase / glutarate-semialdehyde dehydrogenase: QR300_00045, QR300_02655, QR300_04125, QR300_24615, QR300_42180.
5) Glutarate + 2-Oxoglutarate => (S)-2-Hydroxyglutarate + Succinate. Reaction R12216.
6) (S)-2-Hydroxyglutarate => 2-Oxoglutarate. (S)-2-Hydroxyglutarate + Quinone <=> 2-Oxoglutarate + Hydroquinone (R12217, EC 1.1.5.13). Catalysed by (S)-2-hydroxyglutarate dehydrogenase: lhgO (QR300_20390).
7) From the product of step 4: Glutarate => Glutaryl-CoA. Reaction R13035.
8) Glutaryl-CoA => Crotonoyl-CoA. Glutaryl-CoA + Electron-transferring flavoprotein <=> Crotonoyl-CoA + Reduced electron-transferring flavoprotein + CO2 (R02488, EC 1.3.8.6). Catalysed by glutaryl-CoA dehydrogenase: QR300_00430, QR300_33215.
9) Crotonoyl-CoA => (S)-3-Hydroxybutanoyl-CoA. (S)-3-Hydroxybutanoyl-CoA <=> Crotonoyl-CoA + H2O (R03026, EC 4.2.1.17). Catalysed by enoyl-CoA hydratase: QR300_14320; 3-hydroxyacyl-CoA dehydrogenase / enoyl-CoA hydratase / 3-hydroxybutyryl-CoA epimerase: QR300_09620.
10) (S)-3-Hydroxybutanoyl-CoA <=> Acetoacetyl-CoA. (S)-3-Hydroxybutanoyl-CoA + NAD+ <=> Acetoacetyl-CoA + NADH + H+ (R01975, EC 1.1.1.35). Catalysed by 3-hydroxyacyl-CoA dehydrogenase / enoyl-CoA hydratase / 3-hydroxybutyryl-CoA epimerase: QR300_09620.
11) Acetoacetyl-CoA => Acetyl-CoA. 2 Acetyl-CoA <=> CoA + Acetoacetyl-CoA (R00238, EC 2.3.1.16, 2.3.1.9). Catalysed by acetyl-CoA C-acetyltransferase: QR300_02025, QR300_09625, QR300_14780, QR300_25575, QR300_30260, QR300_37020, QR300_37705.

Further reactions
Enzyme N6-(dihydrolipoyl)lysine => Enzyme N6-(lipoyl)lysine. Enzyme N6-(dihydrolipoyl)lysine + NAD+ <=> Enzyme N6-(lipoyl)lysine + NADH + H+ (R07618, EC 1.8.1.4). Catalysed by dihydrolipoyl dehydrogenase: lpdA (QR300_04075), lpdA (QR300_31050).
4-Trimethylammoniobutanal => 4-Trimethylammoniobutanoate. 4-Trimethylammoniobutanal + NAD+ + H2O <=> 4-Trimethylammoniobutanoate + NADH + H+ (R03283, EC 1.2.1.3). Catalysed by aldehyde dehydrogenase (NAD+): QR300_01000, QR300_23400, QR300_25300, QR300_30350, QR300_41925.

Modules complete in this genome
Lysine degradation, bacteria, L-lysine => glutarate => succinate/acetyl-CoA (M00957)
